Pathway: Integrated stress response (ISR) signaling pathway - Methanochimaera problematica
KEGG pathway mefw04156
Organism: Methanochimaera problematica (Prokaryotes > Archaea > Methanobacteriota > Methanochimaera)
Projected from a reference pathway through KEGG orthologs, so not all of it need apply to this organism.
Only part of this genome's gene assignments is listed here.
Class: Cellular Processes > Cell growth and death

[Genes]
  F1737_03610: translation initiation factor IF-2 subunit alpha [K03237]
  F1737_08300: translation initiation factor IF-2 subunit beta [K03238]
  dnaK (F1737_05505): molecular chaperone DnaK [K04043]
  dnaK (F1737_07680): molecular chaperone DnaK [K04043]
